Fructose and mannose metabolism in Lentzea guizhouensis DHS C013
Subsystem of EMBL GEMs Lentzea guizhouensis DHS C013, a genome-scale metabolic model of Lentzea guizhouensis DHS C013. It holds 4 reactions and 5 genes.
The model file names no subsystems; reactions are grouped by the subsystem or pathway that their identifiers have in BiGG, VMH, KEGG or MetaCyc, so a group may be only a fragment of its pathway.

1. D Fructose 1 phosphate D glyceraldehyde 3 phosphate lyase, EC 4.1.2.13
   D-Fructose 1-phosphate ⇌ Dihydroxyacetone phosphate + D-Glyceraldehyde  (cytosol)
   Genes: WP_065919125.1 or WP_065920067.1

2. Mannose 1 phosphate guanylyltransferase, EC 2.7.7.13
   GTP + H+ + D-Mannose 1-phosphate → GDP-D-mannose + Diphosphate  (cytosol)
   Genes: WP_065918021.1 or WP_083268036.1

3. L-rhamnose transport via proton symport
   H+ [extracellular space] + L-Rhamnose [extracellular space] → H+ [cytosol] + L-Rhamnose [cytosol]

4. D sorbitol dehydrogenase  D fructose producing, EC 1.1.1.15
   Nicotinamide adenine dinucleotide + D-Sorbitol → D-Fructose + H+ + Nicotinamide adenine dinucleotide - reduced  (cytosol)
   Genes: WP_065914166.1

Genes: WP_065919125.1, WP_065920067.1, WP_065918021.1, WP_083268036.1, WP_065914166.1